7,8-dihydroneopterin triphosphate biosynthesis in Nocardioides mangrovicus

Class: Cofactor biosynthesis. Proteins placed by automatic annotation (unreviewed entries).

Sub-pathway: 7,8-dihydroneopterin triphosphate from GTP
Step 1 of 1: GTP cyclohydrolase I (EC 3.5.4.16). Genes: folE (D9V37_00140, A0A3L8P5U6)
  GTP + H2O = 7,8-dihydroneopterin 3'-triphosphate + formate + H(+) [RHEA:17473]
